Organism: Cnuella takakiae. Proteins placed by automatic annotation (unreviewed entries).

Sub-pathway: glycine from L-threonine
Step 2 of 2: glycine C-acetyltransferase (EC 2.3.1.29). Genes: kbl (SAMN05444008_11133, A0A1M5DPP6)
  glycine + acetyl-CoA = (2S)-2-amino-3-oxobutanoate + CoA [RHEA:20736]

Pathway: L-threonine degradation via oxydo-reductase pathway (amino-acid degradation) in Cnuella takakiae.
